One subsystem of EMBL GEMs Piscicoccus intestinalis NBRC 104926, a genome-scale metabolic model of Piscicoccus intestinalis NBRC 104926: 5 reactions and 6 genes.
The model file names no subsystems; reactions are grouped by the subsystem or pathway that their identifiers have in BiGG, VMH, KEGG or MetaCyc, so a group may be only a fragment of its pathway.

1. Beta-glucosidase, EC 3.2.1.74
   H2O + Cellobiose → 2 D-Glucose  (cytosol)
   Genes: WP_068433351.1

2. Beta-glucoside kinase
   ATP + H2O + Cellobiose → ADP + D-Glucose 6-phosphate + D-Glucose + H+  (cytosol)
   Genes: WP_068430455.1

3. Alpha glucosidase, EC 3.2.1.20
   H2O + Maltose → 2 D-Glucose  (cytosol)
   Genes: WP_084343815.1 or WP_084343863.1

4. Maltose phosphorylase, EC 2.4.1.8
   Maltose + Phosphate → D-Glucose + Beta D Glucose 1 phosphate  (cytosol)
   Genes: WP_084343710.1

5. Alpha,alpha-trehalase, EC 3.2.1.28
   H2O + Trehalose → 2 D-Glucose  (extracellular space)
   Genes: WP_084343075.1

Subsystem: Starch and sucrose metabolism